Organism: Miscanthus sinensis
Source: MapMan bin assignment (PLAZA 5.0)

Exon Junction complex (26):
Misin05G186100 Misin03G339200 Misin01G115700 Misin02G414400 MisinT223100 Misin06G394400 Misin16G048200 Misin02G102000 Misin04G363700 Misin02G332800 Misin01G401500 Misin02G021800 Misin05G160300 Misin01G410400 Misin05G254200 Misin17G214100 Misin02G399600 MisinT220800 Misin06G187200 Misin17G056800 Misin16G211700 Misin01G326900 Misin06G232200 Misin07G208000 Misin04G221300
Misin13G000800

NMD Nonsense-Mediated Decay (26):
Misin03G125100, Misin07G549400, Misin03G270000, Misin07G549000, Misin04G137300, Misin17G122200, Misin01G078500, Misin19G013300, Misin18G018800, Misin02G076600, Misin03G305500, Misin01G078600, Misin04G292400, Misin02G076700, Misin11G146700, Misin11G034900, Misin07G414600, MisinT419600, Misin12G039300, MisinT498500, Misin08G209800, Misin03G070700, Misin12G153000, Misin12G087000, Misin04G339200,
Misin11G086300

NGD No-Go Decay (14):
Misin14G129100, Misin12G258900, Misin14G129200, Misin09G016800, Misin10G014600, Misin12G275600, Misin11G238800, Misin11G190800, Misin12G220800, Misin11G249900, Misin12G197800, MisinT515500, Misin11G178100, Misin04G246400

MapMan bin: Protein biosynthesis > mRNA quality control
Identifier: 17.3
Parent bin: Protein biosynthesis
Child terms with annotated genes: Protein biosynthesis > mRNA quality control > Exon Junction complex (EJC) (26); Protein biosynthesis > mRNA quality control > NMD Nonsense-Mediated Decay (26); Protein biosynthesis > mRNA quality control > NGD No-Go Decay (14)
